S-adenosyl-L-methionine biosynthesis in Megasphaera elsdenii DSM 20460

Class: Amino-acid biosynthesis. Proteins placed by automatic annotation (unreviewed entries).

Sub-pathway: S-adenosyl-L-methionine from L-methionine
Step 1 of 1: methionine adenosyltransferase (EC 2.5.1.6). Genes: metK (MELS_1763, G0VRU2)
  L-methionine + ATP + H2O = S-adenosyl-L-methionine + phosphate + diphosphate [RHEA:21080]
